Organism: Digitaria exilis
Source: MapMan bin assignment (PLAZA 5.0)

Genes assigned to this bin (1):
- Dexi7B01G0004210

MapMan bin: Cell cycle organisation > mitosis and meiosis > chromosome segregation > centromere assembly and maintenance > CENH3-recruitment factor (KNL2/Mis18)
Identifier: 13.3.2.2.4
Parent bin: Cell cycle organisation > mitosis and meiosis > chromosome segregation > centromere assembly and maintenance
